Phytohormone action > cytokinin > conjugation and degradation > cytokinin dehydrogenase
Citrus clementina, MapMan bin assignment (PLAZA 5.0)

Identifier: 11.4.3.2
Parent bin: Phytohormone action > cytokinin > conjugation and degradation

Genes assigned to this bin (8):
LOC18055306 Ciclev10010210m.g LOC18054481 LOC18054484 LOC18045063 LOC18042746 LOC18054483 LOC18033392
